2697500.4 (emmamglass/ProbioticsAndWomensHealth): Chlorocyclohexane and chlorobenzene degradation
Organism: Bhargavaea massiliensis
9 reactions and 7 genes.
The model file names no subsystems; reactions are grouped by the subsystem or pathway that their identifiers have in BiGG, VMH, KEGG or MetaCyc, so a group may be only a fragment of its pathway.
Gene identifiers with a prefix, such as bcen:DM39_4113, appear to be sequence matches in KEGG and can belong to other species.

1. 26DICHDIOX-RXN, EC 1.13.11.-
   2,6-Dichlorohydroquinone + H2O + O2 ⇌ Cl- + 2-Chloromaleylacetate + 2 H+  (cytosol)
   Genes: bcen:DM39_4113 or pig:EGT29_02090

2. rxn03691, EC 5.5.1.1
   3-Chloro-cis,cis-muconate + H+ ⇌ Protoanemonin + CO2 + Cl-  (cytosol)
   Genes: psuu:Psuf_018500

3. Chloroacetic acid halidohydrolase, EC 3.8.1.2, 3.8.1.3
   H2O + Chloroacetic acid ⇌ H+ + Cl- + Glycolate  (cytosol)
   Genes: beo:BEH_24680

4. Protoanemonin lactonohydrolase, EC 3.1.1.45
   Protoanemonin + H2O ⇌ cis-Acetylacrylate + H+  (cytosol)
   Genes: theu:HPC62_20470 or agv:OJF2_09850

5. 4-carboxymethylenebut-2-en-4-olide lactonohydrolase, EC 3.1.1.45
   trans-4-Carboxymethylenebut-2-en-4-olide + H2O ⇌ Maleylacetate + H+  (cytosol)
   Genes: theu:HPC62_20470 or agv:OJF2_09850

6. 4-Carboxymethylenebut-2-en-4-olide lactonohydrolase, EC 3.1.1.45
   4-Carboxymethylenebut-2-en-4-olide + H2O ⇌ H+ + Maleylacetate  (cytosol)
   Genes: theu:HPC62_20470 or agv:OJF2_09850

7. 4-carboxymethylenebut-2-en-4-olide lactonohydrolase, EC 3.1.1.45
   2,5-Dichloro-carboxymethylenebut-2-en-4-olide + H2O → 2,5-Dichloro-4-oxohex-2-enedioate + H+  (cytosol)
   Genes: theu:HPC62_20470 or agv:OJF2_09850

8. 2,3,5-trichlorodienelactone lactonohydrolase, EC 3.1.1.45
   2,3,5-Trichlorodienelactone + H2O → 2,3,5-Trichloromaleylacetate + H+  (cytosol)
   Genes: theu:HPC62_20470 or agv:OJF2_09850

9. rxn03706, EC 1.13.11.2
   4-Chlorocatechol + O2 → 5-Chloro-2-hydroxymuconic semialdehyde + H+  (cytosol)
   Genes: play:DNR44_001455